Organism: Ananas comosus
Source: PineappleCyc enzyme list, placed on PMN pathways by enzyme name (computationally predicted pathway/genome database)

Steps:
1. a CDP-diacylglycerol + sn-glycerol 3-phosphate => CMP + a phosphatidylglycerophosphate + H+ (EC 2.7.8.5)
   enzyme: phosphatidylglycerophosphate synthase, encoded by Aco011011, Aco002071
2. a phosphatidylglycerophosphate + H2O => a phosphatidylglycerol + phosphate (EC 3.1.3.27)
   enzyme: phosphatidylglycerophosphatase, encoded by Aco021733
3. a CDP-diacylglycerol + a phosphatidylglycerol => a cardiolipin + CMP + H+ (EC 2.7.8.41)
   enzyme: cardiolipin synthase, encoded by Aco011011, Aco001515

Genes (4): Aco011011, Aco002071, Aco021733, Aco001515

Pathway name: cardiolipin biosynthesis II

Identifier: PWY-5269
Pathway class: Cardiolipin Biosynthesis
Linked pathways: a CDP-diacylglycerol -> CDP-diacylglycerol biosynthesis I
Evidence in the reference record: computational

Summary (from the reference record of this pathway):
a cardiolipin is an anionic membrane phospholipid. Along with phosphatidylglycerol, the anionic lipids are important for the biogenesis and function of membranes. Cardiolipin is present in the plasma membrane of bacteria and in the mitochondrial membrane in eukaryotes. A main difference exists between bacterial and eukaryotic cardiolipin biosynthesis; In bacteria cardiolipin is formed by the condensation of two molecules of a phosphatidylglycerol, while in eukaryotes it is formed from one molecule of a CDP-diacylglycerol and one molecule of a phosphatidylglycerol. In all eukaryotes, cardiolipin biosynthesis occurs in the inner mitochondrial membrane [PMID 15811335]. In mung bean mitochondria, the phosphatidylglycerolphosphate phosphatase activity is much higher than the phosphatidylglycerolphosphate synthase activity, resulting in a quick turn over of phosphatidylglycerolphosphate to phosphatidylglycerol [PMID 12232283]. In fact, phosphatidylglycerolphosphate is not detected in mitochondrial membranes of mung beans. It is noteworthy that, in addition to being synthesized in mitochondria, phosphatidylglycerol may also be imported from the endoplasmic reticulum to serve as the cardiolipin precursor [PMID 12609031]. The reaction catalyzed by phosphatidylglycerolphosphate synthase is the rate-limiting step of cardiolipin biosynthesis.
